A KEGG organism pathway
Organism: Emticicia oligotrophica (Prokaryotes > Bacteria > Bacteroidota > Emticicia)
Genes are placed on KEGG's reference pathway by orthology. The organism may not use every step.
Only part of this genome's gene assignments is listed here.

[Reaction sequence 1 (genes listed for only part of it)]
1. Malonyl-[acyl-carrier protein] => Malonyl-[acp] methyl ester. Reaction R09543.
2. Malonyl-[acp] methyl ester => 3-Ketoglutaryl-[acp] methyl ester. Malonyl-[acp] methyl ester + Malonyl-[acyl-carrier protein] <=> 3-Ketoglutaryl-[acp] methyl ester + CO2 + Acyl-carrier protein (R10115, EC 2.3.1.179). Catalysed by 3-oxoacyl-[acyl-carrier-protein] synthase II: Emtol_1949.
3. 3-Ketoglutaryl-[acp] methyl ester => 3-Hydroxyglutaryl-[acp] methyl ester. 3-Ketoglutaryl-[acp] methyl ester + NADPH + H+ <=> 3-Hydroxyglutaryl-[acp] methyl ester + NADP+ (R10116, EC 1.1.1.100). Catalysed by 3-oxoacyl-[acyl-carrier protein] reductase: Emtol_0095, Emtol_1153, Emtol_1311, Emtol_4219.
4. 3-Hydroxyglutaryl-[acp] methyl ester => Enoylglutaryl-[acp] methyl ester. Reaction R10117.
5. Enoylglutaryl-[acp] methyl ester => Glutaryl-[acp] methyl ester. Enoylglutaryl-[acp] methyl ester + NADPH + H+ <=> Glutaryl-[acp] methyl ester + NADP+ (R10118, EC 1.3.1.10). Catalysed by enoyl-[acyl-carrier protein] reductase I: Emtol_1921.
6. Glutaryl-[acp] methyl ester => 3-Ketopimeloyl-[acp] methyl ester. Glutaryl-[acp] methyl ester + Malonyl-[acyl-carrier protein] <=> 3-Ketopimeloyl-[acp] methyl ester + CO2 + Acyl-carrier protein (R10119, EC 2.3.1.179). Catalysed by 3-oxoacyl-[acyl-carrier-protein] synthase II: Emtol_1949.
7. 3-Ketopimeloyl-[acp] methyl ester => 3-Hydroxypimeloyl-[acp] methyl ester. 3-Ketopimeloyl-[acp] methyl ester + NADPH + H+ <=> 3-Hydroxypimeloyl-[acp] methyl ester + NADP+ (R10120, EC 1.1.1.100). Catalysed by 3-oxoacyl-[acyl-carrier protein] reductase: Emtol_0095, Emtol_1153, Emtol_1311, Emtol_4219.
8. 3-Hydroxypimeloyl-[acp] methyl ester => Enoylpimeloyl-[acp] methyl ester. Reaction R10121.
9. Enoylpimeloyl-[acp] methyl ester => Pimeloyl-[acyl-carrier protein] methyl ester. Enoylpimeloyl-[acp] methyl ester + NADPH + H+ <=> Pimeloyl-[acyl-carrier protein] methyl ester + NADP+ (R10122, EC 1.3.1.10). Catalysed by enoyl-[acyl-carrier protein] reductase I: Emtol_1921.
10. Pimeloyl-[acyl-carrier protein] methyl ester => Pimeloyl-[acyl-carrier protein]. Reaction R09725.

[Further reactions]
* Pimeloyl-[acyl-carrier protein] => 8-Amino-7-oxononanoate. Pimeloyl-[acyl-carrier protein] + L-Alanine <=> 8-Amino-7-oxononanoate + Acyl-carrier protein + CO2 (R10124, EC 2.3.1.47). Catalysed by 8-amino-7-oxononanoate synthase: Emtol_1075, Emtol_2139.
* Pimeloyl-CoA => 8-Amino-7-oxononanoate. Pimeloyl-CoA + L-Alanine <=> 8-Amino-7-oxononanoate + CoA + CO2 (R03210, EC 2.3.1.47). Catalysed by 8-amino-7-oxononanoate synthase: Emtol_1075, Emtol_2139.
* Biotin => Biotinyl-5'-AMP. ATP + Biotin <=> Diphosphate + Biotinyl-5'-AMP (R01074, EC 6.3.4.15). Catalysed by BirA family transcriptional regulator, biotin operon repressor / biotin---[acetyl-CoA-carboxylase] ligase: Emtol_0623.
* Biotinyl-5'-AMP => Holo-[carboxylase]. Biotinyl-5'-AMP + Apo-[carboxylase] <=> AMP + Holo-[carboxylase] (R05145, EC 6.3.4.15). Catalysed by BirA family transcriptional regulator, biotin operon repressor / biotin---[acetyl-CoA-carboxylase] ligase: Emtol_0623.

This pathway is Biotin metabolism - Emticicia oligotrophica.
KEGG pathway eol00780
Class: Metabolism > Metabolism of cofactors and vitamins
